glycine biosynthesis III

Organism: Brassica rapa FPsc
Source: Brapa_FPscCyc table of 20180702 (computationally predicted pathway/genome database)

Reaction steps:
1. glyoxylate + L-alanine <=> glycine + pyruvate (EC 2.6.1.44; ALANINE--GLYOXYLATE-AMINOTRANSFERASE-RXN)
   enzyme: serine--pyruvate aminotransferase, encoded by Brara.A00068, Brara.C01936, Brara.C03302, Brara.C04069, Brara.D02343, Brara.E00690, Brara.G00983, Brara.G02981, Brara.H01790, Brara.H02215, Brara.I00943, Brara.I03246

Genes (12): Brara.A00068, Brara.C01936, Brara.C03302, Brara.C04069, Brara.D02343, Brara.E00690, Brara.G00983, Brara.G02981, Brara.H01790, Brara.H02215, Brara.I00943, Brara.I03246

Identifier: GLYSYN-ALA-PWY
Pathway class: Glycine Biosynthesis
Evidence in the reference record: computational

Summary (from the reference record of this pathway):
General Background

Saccharomyces cerevisiae can biosynthesize glycine via three different pathways.

When the cells are grown with glucose as the carbon source, two alternative pathways operate. In one pathway L-threonine aldolase, encoded by GLY1, produces glycine from L-threonine (which is produced from the glycolytic intermediate oxaloacetate) (see glycine biosynthesis IV). In the other pathway glycine is formed from L-serine (a product of 3-phospho-D-glycerate, another glycolytic intermediate) via two serine hydroxymethyltransferases - a cytosolic enzyme (SHMT2) and a mitochondrial enzyme (SHMT1) (see glycine biosynthesis I). The two isoforms are reported to work in opposite directions, depending on the culture conditions [PMID 9398220].

When the cells are grown with a non-fermentable carbon source, such as ethanol and acetate, glycine is produced from glyoxylate, a product of the glyoxylate cycle, by the enzyme alanine--glyoxylate aminotransferase 1 (see glycine biosynthesis III).

About This Pathway

alanine--glyoxylate aminotransferase 1 is one of three different enzymes used for glycine synthesis in Saccharomyces cerevisiae. This enzyme is active only during growth on non-fermentable carbon sources, and enables Saccharomyces cerevisiae to grow on ethanol as sole carbon source, by alleviating the need for glycolytic intermediates as the precursors for glycine [PMID 14745783].

Alanine--glyoxylate transaminase is widely distributed, and has been documented in archaea, bacteria and eukaryota.
